# Multi-process regulation > phosphatidylinositol and inositol phosphate system > degradation > 5-phosphatase activities > type-I inositol-polyphosphate 5-phosphatase

Organism: Physcomitrium patens
Source: MapMan bin assignment (MapMan store resource 542)

Genes assigned to this bin (7):
- pp3c18_13030v3.1
- pp3c19_21170v3.1
- pp3c1_32990v3.1
- pp3c1_32995v3.1
- pp3c21_6740v3.1
- pp3c22_8620v3.1
- pp3c27_3390v3.1

Identifier: 27.6.2.3.1
Parent bin: Multi-process regulation > phosphatidylinositol and inositol phosphate system > degradation > 5-phosphatase activities
